Organism: Crenobacter intestini. Proteins placed by automatic annotation (unreviewed entries).

Sub-pathway: indole and pyruvate from L-tryptophan
Step 1 of 1: tryptophanase (EC 4.1.99.1). Genes: tnaA (E5K04_16105, A0A4T0UJG2)
  L-tryptophan + H2O = indole + pyruvate + NH4(+) [RHEA:19553]

Pathway: L-tryptophan degradation via pyruvate pathway (amino-acid degradation) in Crenobacter intestini.
